# Ces5a
Organism: Rattus norvegicus (translated from human by orthology)
Evidence: text mining, prediction, high-throughput screens or automatic expansion of pathway diagrams; not curated as such by hand
Identifier: F1M786

Text-mined or predicted regulation:
Transcription factors without a cited paper, each regulates transcription of Ces5a: A0A8I5ZMQ8, Egr1, Fos, Foxa1, Hnf4a, Mitf, Tal1, Tfap2c, Tp53, Zfp263 [PAZAR, DoRothEA confidence D]